A KEGG organism pathway
Organism: Pseudomonas anuradhapurensis (Prokaryotes > Bacteria > other Gammaproteobacteria > Pseudomonas)
Projected from a reference pathway through KEGG orthologs, so not all of it need apply to this organism.

Reaction sequence 1
(1) Uracil <=> 5,6-Dihydrouracil. 5,6-Dihydrouracil + NAD+ <=> Uracil + NADH + H+ (R00977, EC 1.3.1.1). Catalysed by dihydropyrimidine dehydrogenase (NAD+) subunit PreT: HU763_015520; dihydropyrimidine dehydrogenase (NAD+) subunit PreA: preA (HU763_015525).
(2) 5,6-Dihydrouracil <=> 3-Ureidopropionate. 5,6-Dihydrouracil + H2O <=> 3-Ureidopropionate (R02269, EC 3.5.2.2). Catalysed by dihydropyrimidinase: hydA (HU763_015515).
(3) 3-Ureidopropionate <=> beta-Alanine. 3-Ureidopropionate + H2O <=> beta-Alanine + CO2 + Ammonia (R00905, EC 3.5.1.6). Catalysed by beta-ureidopropionase / N-carbamoyl-L-amino-acid hydrolase: HU763_003250, HU763_015505.
(4) New starting compound: Thymine => (R)-5,6-Dihydrothymine. (R)-5,6-Dihydrothymine + NAD+ <=> Thymine + NADH + H+ (R11026, EC 1.3.1.1). Catalysed by dihydropyrimidine dehydrogenase (NAD+) subunit PreT: HU763_015520; dihydropyrimidine dehydrogenase (NAD+) subunit PreA: preA.
(5) (R)-5,6-Dihydrothymine => (R)-3-Ureidoisobutyrate. (R)-5,6-Dihydrothymine + H2O <=> (R)-3-Ureidoisobutyrate (R03055, EC 3.5.2.2). Catalysed by dihydropyrimidinase: hydA.
(6) (R)-3-Ureidoisobutyrate => (R)-3-Amino-2-methylpropanoate. (R)-3-Ureidoisobutyrate + H2O <=> (R)-3-Amino-2-methylpropanoate + CO2 + Ammonia (R04666, EC 3.5.1.6). Catalysed by beta-ureidopropionase / N-carbamoyl-L-amino-acid hydrolase: HU763_003250, HU763_015505.

Further reactions
- Propanoyl-CoA <=> Propenoyl-CoA. Electron-transferring flavoprotein + Propanoyl-CoA <=> Reduced electron-transferring flavoprotein + Propenoyl-CoA (R04432, EC 1.3.8.1). Catalysed by butyryl-CoA dehydrogenase: HU763_009115.
- Propenoyl-CoA <=> 3-Hydroxypropionyl-CoA. 3-Hydroxypropionyl-CoA <=> Propenoyl-CoA + H2O (R03045, EC 4.2.1.17). Catalysed by enoyl-CoA hydratase: HU763_012610, HU763_009120; 3-hydroxyacyl-CoA dehydrogenase / enoyl-CoA hydratase / 3-hydroxybutyryl-CoA epimerase / enoyl-CoA isomerase: fadB (HU763_008665).
- 3-Oxopropanoate => Acetyl-CoA. 3-Oxopropanoate + CoA + NAD+ <=> Acetyl-CoA + CO2 + NADH + H+ (R00705, EC 1.2.1.18, 1.2.1.27). Catalysed by malonate-semialdehyde dehydrogenase (acetylating) / methylmalonate-semialdehyde dehydrogenase: HU763_003135, HU763_020820.
- 3-Oxopropanoate => Acetyl-CoA. 3-Oxopropanoate + CoA + NADP+ <=> Acetyl-CoA + CO2 + NADPH + H+ (R00706, EC 1.2.1.18). Catalysed by malonate-semialdehyde dehydrogenase (acetylating) / methylmalonate-semialdehyde dehydrogenase: HU763_003135, HU763_020820.
- 3-Oxopropanoate <=> beta-Alanine. L-Alanine + 3-Oxopropanoate <=> Pyruvate + beta-Alanine (R00907, EC 2.6.1.18). Catalysed by beta-alanine--pyruvate transaminase: HU763_003130.
- beta-Alanine => Pantothenate. ATP + (R)-Pantoate + beta-Alanine <=> AMP + Diphosphate + Pantothenate (R02473, EC 6.3.2.1). Catalysed by pantoate--beta-alanine ligase: panC (HU763_021000).
- 4-Aminobutyraldehyde => 4-Aminobutanoate. 4-Aminobutyraldehyde + NAD+ + H2O <=> 4-Aminobutanoate + NADH + H+ (R02549, EC 1.2.1.19). Catalysed by aminobutyraldehyde dehydrogenase: HU763_005545.

This pathway is beta-Alanine metabolism - Pseudomonas anuradhapurensis.
KEGG pathway panh00410
Class: Metabolism > Metabolism of other amino acids

Modules complete in this genome
- Pyrimidine degradation, uracil => beta-alanine, thymine => 3-aminoisobutanoate (M00046)
